CCDC183
Organism: Homo sapiens
Evidence: text mining, prediction, high-throughput screens or automatic expansion of pathway diagrams; not curated as such by hand
Identifier: Q5T5S1
Protein name: Coiled-coil domain-containing protein 183

Text-mined or predicted regulation:
1. Transcription factors without a cited paper, each regulates transcription of CCDC183: CEBPD, MBD3 [ReMap, DoRothEA confidence D]; E2F6, EP300, JUNB, MAX, MYC, TAL1, TBP [ENCODE-distal]; FOXA1 [ENCODE-proximal, PAZAR, DoRothEA confidence D]; HNF4A, TFAP2C [PAZAR, DoRothEA confidence D]

Intercellular roles and location: intracellular